Organism: Homo sapiens
Evidence: text mining, prediction, high-throughput screens or automatic expansion of pathway diagrams; not curated as such by hand

Text-mined or predicted regulation:
AR (Androgen receptor) regulates transcription of [this gene product] [HTRIdb, ReMap, DoRothEA confidence D; PMID 20610535]
FOXO3 (Forkhead box protein O3) induces transcription of [this gene product] [TFactS, DoRothEA confidence D; PMID 12351634]
Transcription factors without a cited paper, each regulates transcription of [this gene product]: ARID3A, ATF3, BATF, BCL6, BHLHE22, BHLHE40, BMAL1, CDX2, CEBPB, CEBPD, CEBPG, CLOCK, CREB1, CREM, DUX4, EBF1, ELF3, EOMES, ESRRA, FOSL1, FOSL2, FOXK2, GATA1, GATA4, GATA6, GRHL2, HHEX, HIF1A, HMBOX1, HNF1B, HNF4G, HOXB13, JUN, JUNB, KLF4, KLF6, LYL1, MAX, MBD1, MEF2B, MEIS2, MNT, MXI1, MYBL2, MYOD1, NCOA3, NFIC, NR1H2, NR2F6, NR3C1, NR5A2, OTX2, PGR, PKNOX1, PPARG, RBPJ, RELA, RFX5, RUNX1, RUNX2, RUNX3, RXRA, SMAD3, SOX13, SOX6, SP1, SPIB, SRF, STAT3, TCF7L2, TEAD4, TERF1, TERF2, TFAP4, TWIST1, USF1, USF2, VDR, XBP1, YY1, ZEB2, ZNF175, ZNF217, ZNF750 [ReMap, DoRothEA confidence D]; ARNT, FOXP1, KDM5B, MEF2A, MEIS1, NCOA2, PBX3, TCF12, TCF4, TEAD1 [ARACNe-GTEx, ReMap, DoRothEA confidence C]; BACH2, CUX1, JUND, MAFB, NR2F2, PDX1, TP63 [JASPAR, ReMap, DoRothEA confidence C]; CEBPA, ESR1, FOXA1, GATA2, GATA3, HNF4A, MITF, SOX2, SPI1, TAL1, TFAP2C [PAZAR, ReMap, DoRothEA confidence B]; CTCF, E2F1, EGR1, EPAS1, ETS1, PRDM14, STAT1 [PAZAR, DoRothEA confidence D]; FOS [JASPAR, PAZAR, ReMap, DoRothEA confidence B]; FOXA2, FOXM1 [HOCOMOCO, ReMap, DoRothEA confidence C]; MAFF, MAFK [HOCOMOCO, JASPAR, ReMap, DoRothEA confidence C]

Target: DAAM1
Identifier: Q9Y4D1
Protein name: Disheveled-associated activator of morphogenesis 1